# Proteasome - Citricoccus muralis
KEGG pathway cmua03050
Organism: Citricoccus muralis (Prokaryotes > Bacteria > Actinomycetota > Citricoccus)
Genes are placed on KEGG's reference pathway by orthology. The organism may not use every step.
Class: Genetic Information Processing > Folding, sorting and degradation

The proteasome is a protein-destroying apparatus involved in many essential cellular functions, such as regulation of cell cycle, cell differentiation, signal transduction pathways, antigen processing for appropriate immune responses, stress signaling, inflammatory responses, and apoptosis. It is capable of degrading a variety of cellular proteins in a rapid and timely fashion and most substrate proteins are modified by ubiquitin before their degradation by the proteasome. The proteasome is a large protein complex consisting of a proteolytic core called the 20S particle and ancillary factors that regulate its activity in various ways. The most common form is the 26S proteasome containing one 20S core particle and two 19S regulatory particles that enable the proteasome to degrade ubiquitinated proteins by an ATP-dependent mechanism. Another form is the immunoproteasome containing two 11S regulatory particles, PA28 alpha and PA28 beta, which are induced by interferon gamma under the conditions of intensified immune response. Other regulatory particles include PA28 gamma and PA200. Although PA28 gamma also belongs to a family of activators of the 20S proteasome, it is localized within the nucleus and forms a homoheptamer. PA28 gamma has been implicated in the regulation of cell cycle progression and apoptosis. PA200 has been identified as a large nuclear protein that stimulates proteasomal hydrolysis of peptides.

## Genes
  arc (P8192_07880): proteasome ATPase [K13527]
  prcA (P8192_07900): proteasome subunit alpha [K03432; EC 3.4.25.1]
  prcB (P8192_07895): proteasome subunit beta [K03433; EC 3.4.25.1]
